MapMan bin: Photosynthesis > photophosphorylation > chlororespiration > NADH dehydrogenase-like (NDH) complex > electron donor-binding subcomplex E > component NdhV
Species: Lolium perenne
Database: MapMan bin assignment (PLAZA 5.0)
Identifier: 1.1.8.1.5.4
Parent bin: Photosynthesis > photophosphorylation > chlororespiration > NADH dehydrogenase-like (NDH) complex > electron donor-binding subcomplex E

Genes assigned to this bin (1):
- V3.Lp_chr2_0G5204
